Riboflavin metabolism - Leptolyngbya sp. NIES-3755
KEGG pathway len00740
Organism: Leptolyngbya sp. NIES-3755 (Prokaryotes > Bacteria > Cyanobacteriota > Leptolyngbya)
The steps and any description are KEGG's general ones. This genome's genes are matched to them by orthology.
Class: Metabolism > Metabolism of cofactors and vitamins

[Riboflavin biosynthesis, plants and bacteria, GTP => riboflavin/FMN/FAD (module M00125, partly present)]
1. GTP => 2,5-Diamino-6-(5-phospho-D-ribosylamino)pyrimidin-4(3H)-one. GTP + 4 H2O <=> Formate + 2,5-Diamino-6-(5-phospho-D-ribosylamino)pyrimidin-4(3H)-one + 2 Orthophosphate (R00425, EC 3.5.4.25). Catalysed by 3,4-dihydroxy 2-butanone 4-phosphate synthase / GTP cyclohydrolase II: LEP3755_58580.
2. 2,5-Diamino-6-(5-phospho-D-ribosylamino)pyrimidin-4(3H)-one => 5-Amino-6-(5'-phosphoribosylamino)uracil. 2,5-Diamino-6-(5-phospho-D-ribosylamino)pyrimidin-4(3H)-one + H2O <=> 5-Amino-6-(5'-phosphoribosylamino)uracil + Ammonia (R03459, EC 3.5.4.26). Catalysed by diaminohydroxyphosphoribosylaminopyrimidine deaminase / 5-amino-6-(5-phosphoribosylamino)uracil reductase: LEP3755_10090.
3. 5-Amino-6-(5'-phosphoribosylamino)uracil => 5-Amino-6-(5'-phospho-D-ribitylamino)uracil. 5-Amino-6-(5'-phospho-D-ribitylamino)uracil + NADP+ <=> 5-Amino-6-(5'-phosphoribosylamino)uracil + NADPH + H+ (R03458, EC 1.1.1.193). Catalysed by diaminohydroxyphosphoribosylaminopyrimidine deaminase / 5-amino-6-(5-phosphoribosylamino)uracil reductase: LEP3755_10090.
4. 5-Amino-6-(5'-phospho-D-ribitylamino)uracil => 5-Amino-6-(1-D-ribitylamino)uracil. Reaction R07280. No gene is listed for this step.
5. New starting compound: D-Ribulose 5-phosphate => L-3,4-Dihydroxybutan-2-one 4-phosphate. D-Ribulose 5-phosphate <=> L-3,4-Dihydroxybutan-2-one 4-phosphate + Formate (R07281, EC 4.1.99.12). Catalysed by 3,4-dihydroxy 2-butanone 4-phosphate synthase / GTP cyclohydrolase II: LEP3755_58580.
6. 5-Amino-6-(1-D-ribitylamino)uracil + L-3,4-Dihydroxybutan-2-one 4-phosphate => 6,7-Dimethyl-8-(D-ribityl)lumazine. 5-Amino-6-(1-D-ribitylamino)uracil + L-3,4-Dihydroxybutan-2-one 4-phosphate <=> 6,7-Dimethyl-8-(D-ribityl)lumazine + 2 H2O + Orthophosphate (R04457, EC 2.5.1.78). Catalysed by 6,7-dimethyl-8-ribityllumazine synthase: LEP3755_16020.
7. 6,7-Dimethyl-8-(D-ribityl)lumazine => Riboflavin. 2 6,7-Dimethyl-8-(D-ribityl)lumazine <=> Riboflavin + 5-Amino-6-(1-D-ribitylamino)uracil (R00066, EC 2.5.1.9). Catalysed by riboflavin synthase: LEP3755_30950.
8. Riboflavin => FMN. ATP + Riboflavin <=> ADP + FMN (R00549, EC 2.7.1.26). Catalysed by riboflavin kinase / FMN adenylyltransferase: LEP3755_21990.
9. FMN => FAD. ATP + FMN <=> Diphosphate + FAD (R00161, EC 2.7.7.2). Catalysed by riboflavin kinase / FMN adenylyltransferase: LEP3755_21990.

[Further reactions]
Dimethylallyl phosphate + Reduced FMN => Prenylated FMNH2. Dimethylallyl phosphate + Reduced FMN <=> Prenylated FMNH2 + Orthophosphate (R11225, EC 2.5.1.129). Catalysed by flavin prenyltransferase: LEP3755_13480.
Dimethylallyl diphosphate => Dimethylallyl phosphate. Dimethylallyl diphosphate + H2O <=> Dimethylallyl phosphate + Orthophosphate (R12896, EC 3.6.1.-). Catalysed by ADP-ribose diphosphatase: LEP3755_45600.
